EGR2: predicted functional interactions
Reactome functional interaction network. Organism: Homo sapiens.

- EGR2 has a predicted functional interaction (classifier score) with ARID1B (0.89), ATF3 (0.91), EGR3 (0.90), KAT2B (0.89), MITF (0.89), NCOR1 (0.89), NCOR2 (0.89), NIPBL (0.89), SMARCC1 (0.89), UBE2I (0.91), WWP2 (0.94), ZEB2 (0.89), ZNF217 (0.92).